Membrane bioenergetics in Streptacidiphilus oryzae TH49
Subsystem of EMBL GEMs Streptacidiphilus oryzae TH49, a genome-scale metabolic model of Streptacidiphilus oryzae TH49. It holds 3 reactions and 3 genes.
The model file names no subsystems; reactions are grouped by the subsystem or pathway that their identifiers have in BiGG, VMH, KEGG or MetaCyc, so a group may be only a fragment of its pathway.

- FMN + H+ + NADPH => NADP+ + Flavin mononucleotide reduced in the cytosol. FMN reductase  NADPH dependent, no gene assigned.
- 2 H+ [cytosol] + 0.5 O2 [cytosol] + Menaquinol 7 [cytosol] => H2O [cytosol] + 2 H+ [extracellular space] + Menaquinone 7 [cytosol]. Menaquinol oxidase  71 protons, encoded by WP_037574393.1 and WP_037574394.1.
- H+ + NADH + Menaquinone 7 => NAD+ + Menaquinol 7 in the cytosol. NADH dehydrogenase  Menaquinone 7  no proton, encoded by WP_037573417.1.